Organism: Testicularia cyperi. Proteins placed by automatic annotation (unreviewed entries).

Other members. Genes: BCV70DRAFT_203091 (A0A317XFR7), BCV70DRAFT_165547 (A0A317XIH2), BCV70DRAFT_27423 (A0A317XL37), BCV70DRAFT_201479 (A0A317XLG7), BCV70DRAFT_29871 (A0A317XLY0), BCV70DRAFT_162691 (A0A317XMP1), BCV70DRAFT_200446 (A0A317XQX1), BCV70DRAFT_94686 (A0A317XSR5), BCV70DRAFT_199946 (A0A317XTK9), BCV70DRAFT_73946 (A0A317XUG5), BCV70DRAFT_198151 (A0A317XUY7), BCV70DRAFT_185776 (A0A317XXH4), BCV70DRAFT_9664 (A0A317XYM3), BCV70DRAFT_197159 (A0A317XYP9)

Pathway: protein ubiquitination (protein modification) in Testicularia cyperi.
